Pathway: Terpenoid backbone biosynthesis - Mercenaria mercenaria (northern quahog)
KEGG pathway mmer00900
Organism: Mercenaria mercenaria (northern quahog) (Eukaryotes > Animals > other Protostomes > Mollusks)
Projected from a reference pathway through KEGG orthologs, so not all of it need apply to this organism.
Class: Metabolism > Metabolism of terpenoids and polyketides

Terpenoids, also known as isoprenoids, are a large class of natural products consisting of isoprene (C5) units. There are two biosynthetic pathways, the mevalonate pathway and the non-mevalonate pathway or the MEP/DOXP pathway, for the terpenoid building blocks: isopentenyl diphosphate (IPP) and dimethylallyl diphosphate (DMAPP). The action of prenyltransferases then generates higher-order building blocks: geranyl diphosphate (GPP), farsenyl diphosphate (FPP), and geranylgeranyl diphosphate (GGPP), which are the precursors of monoterpenoids (C10), sesquiterpenoids (C15), and diterpenoids (C20), respectively. Condensation of these building blocks gives rise to the precursors of sterols (C30) and carotenoids (C40). The MEP/DOXP pathway is absent in higher animals and fungi, but in green plants the MEP/DOXP and mevalonate pathways co-exist in separate cellular compartments. The MEP/DOXP pathway, operating in the plastids, is responsible for the formation of essential oil monoterpenes and linalyl acetate, some sesquiterpenes, diterpenes, and carotenoids and phytol. The mevalonate pathway, operating in the cytosol, gives rise to triterpenes, sterols, and most sesquiterpenes.

C5 isoprenoid biosynthesis, mevalonate pathway (module M00095, complete in this genome)
Step 1: Acetyl-CoA <=> Acetoacetyl-CoA. 2 Acetyl-CoA <=> CoA + Acetoacetyl-CoA (R00238, EC 2.3.1.9). Catalysed by acetyl-CoA C-acetyltransferase: 123551382, 123552205, 123552230, 128551464.
Step 2: Acetoacetyl-CoA + Acetyl-CoA => (S)-3-Hydroxy-3-methylglutaryl-CoA. (S)-3-Hydroxy-3-methylglutaryl-CoA + CoA <=> Acetyl-CoA + H2O + Acetoacetyl-CoA (R01978, EC 2.3.3.10). Catalysed by hydroxymethylglutaryl-CoA synthase: 123524452.
Step 3: (S)-3-Hydroxy-3-methylglutaryl-CoA => (R)-Mevalonate. (R)-Mevalonate + CoA + 2 NADP+ <=> (S)-3-Hydroxy-3-methylglutaryl-CoA + 2 NADPH + 2 H+ (R02082, EC 1.1.1.34). Catalysed by hydroxymethylglutaryl-CoA reductase (NADPH): 123523035.
Step 4: (R)-Mevalonate => (R)-5-Phosphomevalonate. ATP + (R)-Mevalonate <=> ADP + (R)-5-Phosphomevalonate (R02245, EC 2.7.1.36). Catalysed by mevalonate kinase: 123534200.
Step 5: (R)-5-Phosphomevalonate => (R)-5-Diphosphomevalonate. ATP + (R)-5-Phosphomevalonate <=> ADP + (R)-5-Diphosphomevalonate (R03245, EC 2.7.4.2). Catalysed by phosphomevalonate kinase: 123522955.
Step 6: (R)-5-Diphosphomevalonate => Isopentenyl diphosphate. ATP + (R)-5-Diphosphomevalonate <=> ADP + Orthophosphate + Isopentenyl diphosphate + CO2 (R01121, EC 4.1.1.33). Catalysed by diphosphomevalonate decarboxylase: 123548306.
Step 7: Isopentenyl diphosphate <=> Dimethylallyl diphosphate (R01123, EC 5.3.3.2). Catalysed by isopentenyl-diphosphate Delta-isomerase: 123523124.

C10-C20 isoprenoid biosynthesis, non-plant eukaryotes (module M00367, complete in this genome)
Step 1: Dimethylallyl diphosphate + Isopentenyl diphosphate => Geranyl diphosphate. Dimethylallyl diphosphate + Isopentenyl diphosphate <=> Diphosphate + Geranyl diphosphate (R01658, EC 2.5.1.1). Catalysed by farnesyl diphosphate synthase: 123535907; geranylgeranyl diphosphate synthase, type III: 123562314.
Step 2: Geranyl diphosphate + Isopentenyl diphosphate => trans,trans-Farnesyl diphosphate. Geranyl diphosphate + Isopentenyl diphosphate <=> Diphosphate + trans,trans-Farnesyl diphosphate (R02003, EC 2.5.1.10). Catalysed by farnesyl diphosphate synthase: 123535907; geranylgeranyl diphosphate synthase, type III: 123562314.
Step 3: trans,trans-Farnesyl diphosphate + Isopentenyl diphosphate => Geranylgeranyl diphosphate. trans,trans-Farnesyl diphosphate + Isopentenyl diphosphate <=> Diphosphate + Geranylgeranyl diphosphate (R02061, EC 2.5.1.29). Catalysed by geranylgeranyl diphosphate synthase, type III: 123562314.

Further reactions
Isopentenyl phosphate => Isopentenyl diphosphate. ATP + Isopentenyl phosphate <=> ADP + Isopentenyl diphosphate (R10093, EC 2.7.4.26). Catalysed by isopentenyl phosphate kinase: 123531596.
trans,trans-Farnesyl diphosphate => ditrans,polycis-Polyprenyl diphosphate. trans,trans-Farnesyl diphosphate + n Isopentenyl diphosphate <=> ditrans,polycis-Polyprenyl diphosphate + n Diphosphate (R05556, EC 2.5.1.87). Catalysed by ditrans,polycis-polyprenyl diphosphate synthase: 123551612; dehydrodolichyl diphosphate syntase complex subunit NUS1: 123552531.
trans,trans-Farnesyl diphosphate => all-trans-Decaprenyl diphosphate. trans,trans-Farnesyl diphosphate + 7 Isopentenyl diphosphate <=> all-trans-Decaprenyl diphosphate + 7 Diphosphate (R09249, EC 2.5.1.91). Catalysed by decaprenyl-diphosphate synthase subunit 1: 123559501; decaprenyl-diphosphate synthase subunit 2: 123552525.
trans,trans-Farnesyl diphosphate => S-Farnesyl protein. trans,trans-Farnesyl diphosphate + Protein-cysteine <=> S-Farnesyl protein + Diphosphate (R09844, EC 2.5.1.58). Catalysed by protein farnesyltransferase subunit beta: 123530009; protein farnesyltransferase/geranylgeranyltransferase type-1 subunit alpha: 123547387.
S-Farnesyl protein => Protein C-terminal S-farnesyl-L-cysteine. S-Farnesyl protein + H2O <=> Protein C-terminal S-farnesyl-L-cysteine + Peptide (R09845, EC 3.4.24.84). Catalysed by STE24 endopeptidase: 123552160; intramembrane prenyl-peptidase: 128555593.
Protein C-terminal S-farnesyl-L-cysteine => Protein C-terminal S-farnesyl-L-cysteine methyl ester. S-Adenosyl-L-methionine + Protein C-terminal S-farnesyl-L-cysteine <=> S-Adenosyl-L-homocysteine + Protein C-terminal S-farnesyl-L-cysteine methyl ester (R04496, EC 2.1.1.100). Catalysed by protein-S-isoprenylcysteine O-methyltransferase: 123528284.

Compounds on the reference map, across all species
Pyruvate; Acetyl-CoA; D-Glyceraldehyde 3-phosphate; Isopentenyl diphosphate; Dimethylallyl diphosphate; Acetoacetyl-CoA; Geranyl diphosphate; Geranylgeranyl diphosphate; (S)-3-Hydroxy-3-methylglutaryl-CoA; (R)-Mevalonate; trans,trans-Farnesyl diphosphate; (R)-5-Phosphomevalonate; (2E,6E)-Farnesol; (R)-5-Diphosphomevalonate; all-trans-Hexaprenyl diphosphate; cis-1,4-Polyisoprene; 2-trans,6-trans-Farnesal; all-trans-Nonaprenyl diphosphate; all-trans-Octaprenyl diphosphate; all-trans-Heptaprenyl diphosphate; all-trans-Pentaprenyl diphosphate; Protein C-terminal S-farnesyl-L-cysteine; di-trans,poly-cis-Undecaprenyl diphosphate; Protein C-terminal S-farnesyl-L-cysteine methyl ester; Phytyl diphosphate; ditrans,polycis-Polyprenyl diphosphate; Polyprenol; 2-C-Methyl-D-erythritol 4-phosphate; 4-(Cytidine 5'-diphospho)-2-C-methyl-D-erythritol; 2-Phospho-4-(cytidine 5'-diphospho)-2-C-methyl-D-erythritol; 1-Deoxy-D-xylulose 5-phosphate; 2-C-Methyl-D-erythritol 2,4-cyclodiphosphate; 1-Hydroxy-2-methyl-2-butenyl 4-diphosphate; Isoprene; 2-cis,6-trans-Farnesyl diphosphate; all-trans-Decaprenyl diphosphate; trans,octacis-Decaprenyl diphosphate; Farnesylcysteine; 2-cis,6-cis-Farnesyl diphosphate; tritrans,heptacis-Undecaprenyl diphosphate; trans,polycis-Polyprenyl diphosphate; S-Farnesyl protein; trans,trans-Farnesyl phosphate; Isopentenyl phosphate; (R)-Mevalonate 3-phosphate; (R)-Mevalonate 3,5-bisphosphate; trans-Anhydromevalonate 5-phosphate

Modules complete in this genome
C10-C20 isoprenoid biosynthesis, non-plant eukaryotes (M00367)
C5 isoprenoid biosynthesis, mevalonate pathway (M00095)

Related pathways
Glycolysis / Gluconeogenesis; Steroid biosynthesis; Ubiquinone and other terpenoid-quinone biosynthesis; Cysteine and methionine metabolism; N-Glycan biosynthesis
